# TCA / org transformation > TCA > IDH

Organism: Eucalyptus grandis
Source: MapMan bin assignment (MapMan 3, Phytozome 201)

Genes assigned to this bin (4):
- LOC104419019 (isocitrate dehydrogenase [NAD] regulatory subunit 1, mitochondrial)
- LOC104419583 (isocitrate dehydrogenase [NAD] regulatory subunit 1, mitochondrial)
- LOC104449757 (isocitrate dehydrogenase [NADP])
- LOC104422622 (isocitrate dehydrogenase [NADP])

Identifier: 8.1.4
Parent bin: TCA / org transformation > TCA
